A KEGG organism pathway
Organism: Apodemus sylvaticus (European woodmouse) (Eukaryotes > Animals > Mammals > Rodents)
Genes are placed on KEGG's reference pathway by orthology. The organism may not use every step.

## Interactions and regulation (reference wiring, genes placed by orthology)
* Mdm2 inhibits Tp53.
* Ep300/Crebbp inhibits Tp53.
* Psmc1 inhibits Rb1.

## Genes
* Pkm (127688963): (RefSeq) pyruvate kinase PKM isoform X1 [K00873; EC 2.7.1.40]
* Pik3cd (127681686): phosphatidylinositol-4,5-bisphosphate 3-kinase catalytic subunit alpha/beta/delta [K00922; EC 2.7.1.153]
* Pik3ca (127683433): phosphatidylinositol-4,5-bisphosphate 3-kinase catalytic subunit alpha/beta/delta [K00922; EC 2.7.1.153]
* Pik3cb (127689538): phosphatidylinositol-4,5-bisphosphate 3-kinase catalytic subunit alpha/beta/delta [K00922; EC 2.7.1.153]
* Cdk1 (127669568): (RefSeq) cyclin-dependent kinase 1 [K02087; EC 2.7.11.22, 2.7.11.23]
* Cdk4 (127670852): cyclin-dependent kinase 4 [K02089; EC 2.7.11.22]
* Cdk6 (127678327): cyclin-dependent kinase 6 [K02091; EC 2.7.11.22]
* Atp6v0d1 (127671528): V-type H+-transporting ATPase subunit d [K02146]
* Atp6v0d2 (127679836): V-type H+-transporting ATPase subunit d [K02146]
* Bad (127691417): Bcl-2-antagonist of cell death [K02158]
* Bax (127669235): apoptosis regulator BAX [K02159]
* Casp3 (127668739): caspase 3 [K02187; EC 3.4.22.56]
* Cdk2 (127670909): (RefSeq) cyclin-dependent kinase 2 isoform X1 [K02206; EC 2.7.11.22]
* Chek1 (127689247): serine/threonine-protein kinase CHEK1 [K02216; EC 2.7.11.1]
* Polb (127668812): DNA polymerase beta [K02330; EC 2.7.7.7, 4.2.99.-]
* Nfkb1 (127682655): nuclear factor NF-kappa-B p105 subunit [K02580]
* Pik3r1 (127667050): phosphoinositide-3-kinase regulatory subunit alpha/beta/delta [K02649]
* Pik3r2 (127668454): phosphoinositide-3-kinase regulatory subunit alpha/beta/delta [K02649]
* Pik3r3 (127681120): phosphoinositide-3-kinase regulatory subunit alpha/beta/delta [K02649]
* Hras (127694304): (RefSeq) GTPase HRas isoform X1 [K02833]
* Psmc1 (127687036): 26S proteasome regulatory subunit T2 [K03062]
* Tbp (127673602): transcription initiation factor TFIID TATA-box-binding protein [K03120]
* Tbpl1 (127673959): transcription initiation factor TFIID TATA-box-binding protein [K03120]
* Tbpl2 (127684068): transcription initiation factor TFIID TATA-box-binding protein [K03120]
* Gtf2a2 (127688859): transcription initiation factor TFIIA small subunit [K03123]
* Gtf2b (127682606): transcription initiation factor TFIIB [K03124]
* Gtf2e1 (127665808): transcription initiation factor TFIIE subunit alpha [K03136]
* 127684919: transcription initiation factor TFIIE subunit alpha [K03136]
* Gtf2e2 (127668727): transcription initiation factor TFIIE subunit beta [K03137]
* Gtf2h1 (127668594): transcription initiation factor TFIIH subunit 1 [K03141]
* Gtf2h2c (127666610): transcription initiation factor TFIIH subunit 2 [K03142]
* Gtf2h3 (127673143): transcription initiation factor TFIIH subunit 3 [K03143]
* Gtf2h4 (127669451): transcription initiation factor TFIIH subunit 4 [K03144]
* Ltbr (127679223): lymphotoxin beta receptor TNFR superfamily member 3 [K03159]
* Tradd (127671781): tumor necrosis factor receptor type 1-associated DEATH domain protein [K03171]
* Traf1 (127685280): TNF receptor-associated factor 1 [K03172]
* Traf2 (127685067): TNF receptor-associated factor 2 [K03173; EC 2.3.2.27]
* Traf3 (127686927): TNF receptor-associated factor 3 [K03174]
* Cdc20 (127681173): (RefSeq) cell division cycle protein 20 homolog [K03363]
* Skp2 (127666552): F-box and leucine-rich repeat protein 1 (S-phase kinase-associated protein 2) [K03875]
* C3 (127693065): (RefSeq) complement C3 [K03990]
* 127688328: probable C-C chemokine receptor type 3 [K04178]
* Ccr4 (127688441): (RefSeq) C-C chemokine receptor type 4 [K04179]
* 127688326: C-C chemokine receptor type 5 [K04180]
* Ccr8 (127688393): (RefSeq) C-C chemokine receptor type 8 [K04183]
* Prkaca (127671704): (RefSeq) cAMP-dependent protein kinase catalytic subunit alpha [K04345; EC 2.7.11.11]
* Prkacb (127682569): (RefSeq) cAMP-dependent protein kinase catalytic subunit beta isoform X1 [K04345; EC 2.7.11.11]
* Grb2 (127695574): growth factor receptor-bound protein 2 [K04364]
* Mapk1 (127665757): (RefSeq) mitogen-activated protein kinase 1 [K04371; EC 2.7.11.24]
* Mapk3 (127696363): (RefSeq) mitogen-activated protein kinase 3 [K04371; EC 2.7.11.24]
* Atf4 (127667893): cyclic AMP-dependent transcription factor ATF-4 [K04374]
* Rac1 (127673107): (RefSeq) ras-related C3 botulinum toxin substrate 1 [K04392]
* 127680236: cell division control protein 42 homolog [K04393]
* Cdc42 (127681499): (RefSeq) cell division control protein 42 homolog isoform X1 [K04393]
* Casp8 (127692048): caspase 8 [K04398; EC 3.4.22.61]
* Mapkapk2 (127697867): mitogen-activated protein kinase-activated protein kinase 2 [K04443; EC 2.7.11.1]
* Jun (127680955): transcription factor AP-1 [K04448]
* Atf2 (127685475): cyclic AMP-dependent transcription factor ATF-2 [K04450]
* Tp53 (127694234): (RefSeq) cellular tumor antigen p53 isoform X1 [K04451]
* Nfkb2 (127686523): nuclear factor of kappa light polypeptide gene enhancer in B-cells 2 [K04469]
* Ep300 (127668181): (RefSeq) histone acetyltransferase p300 isoform X1 [K04498; EC 2.3.1.48]
* Crebbp (127695396): (RefSeq) CREB-binding protein isoform X1 [K04498; EC 2.3.1.48]
* Ccnd1 (127693475): G1/S-specific cyclin-D1 [K04503]
* 127678704: transforming protein RhoA-like [K04513]
* Rhoa (127688540): (RefSeq) transforming protein RhoA [K04513]
* Rbl1 (127686166): retinoblastoma-like protein 1 [K04681]
* Cdkn2b (127680941): cyclin-dependent kinase inhibitor 2B [K04685]
* Stat3 (127695139): signal transducer and activator of transcription 3 [K04692]
* Irf9 (127691526): interferon regulatory factor 9 [K04693]
* Nfkbia (127687319): NF-kappa-B inhibitor alpha [K04734]
* Rela (127692218): transcription factor p65 [K04735]
* Il6st (127666481): interleukin 6 signal transducer [K05060]
* 127666483: interleukin 6 signal transducer [K05060]
* Irf3 (127669606): interferon regulatory factor 3 [K05411]
* Actn4 (127672140): (RefSeq) alpha-actinin-4 [K05699]
* Actn1 (127687190): (RefSeq) alpha-actinin-1 isoform X1 [K05699]
* Src (127686172): tyrosine-protein kinase Src [K05704; EC 2.7.10.2]
* Pxn (127673031): paxillin [K05760]
* Gsn (127685290): (RefSeq) gelsolin isoform X1 [K05768]
* Scin (127687372): (RefSeq) scinderin [K05768]
* Lyn (127680513): tyrosine-protein kinase Lyn [K05854; EC 2.7.10.2]
* Syk (127664684): spleen tyrosine kinase [K05855; EC 2.7.10.2]
* Creb1 (127693011): cyclic AMP-responsive element-binding protein 1 [K05870]
* Rbpjl (127686228): recombining binding protein suppressor of hairless [K06053]
* Rbpj (127695948): recombining binding protein suppressor of hairless [K06053]
* Kat2b (127692047): (RefSeq) histone acetyltransferase KAT2B isoform X1 [K06062; EC 2.3.1.48]
* Kat2a (127693624): (RefSeq) histone acetyltransferase KAT2A isoform X1 [K06062; EC 2.3.1.48]
* Snw1 (127687062): SNW domain-containing protein 1 [K06063]
* Hdac2 (127669561): (RefSeq) histone deacetylase 2 [K06067; EC 3.5.1.98]
* Hdac1 (127681333): (RefSeq) histone deacetylase 1 [K06067; EC 3.5.1.98]
* Rb1 (127691307): retinoblastoma-associated protein [K06618]
* 127680940: cyclin-dependent kinase inhibitor 2A [K06621]
* Cdkn1b (127679333): cyclin-dependent kinase inhibitor 1B [K06624]
* Cdkn1a (127669855): cyclin-dependent kinase inhibitor 1A [K06625]
* Ccne1 (127670790): (RefSeq) G1/S-specific cyclin-E1 [K06626]
* Ccne2 (127680543): (RefSeq) G1/S-specific cyclin-E2 isoform X1 [K06626]
* Ccna1 (127682354): (RefSeq) cyclin-A1 [K06627]
* Ccna2 (127683408): (RefSeq) cyclin-A2 [K06627]
* Ywhae (127693701): (RefSeq) 14-3-3 protein epsilon [K06630]
* Mdm2 (127671271): E3 ubiquitin-protein ligase Mdm2 [K06643; EC 2.3.2.27]
* Mad1l1 (127672571): (RefSeq) mitotic spindle assembly checkpoint protein MAD1 isoform X1 [K06679]
* 127669409: H-2 class I histocompatibility antigen, L-D alpha chain-like isoform X1 [K06751]
* 127669410: H-2 class I histocompatibility antigen, Q10 alpha chain-like isoform X1 [K06751]
* 127669414: H-2 class I histocompatibility antigen, L-D alpha chain-like isoform X1 [K06751]
* 127669430: H-2 class I histocompatibility antigen, L-D alpha chain-like [K06751]
* 127669431: H-2 class I histocompatibility antigen, L-D alpha chain-like [K06751]
* 127669432: H-2 class I histocompatibility antigen, D-K alpha chain-like [K06751]
* 127669619: H-2 class I histocompatibility antigen, Q10 alpha chain-like isoform X1 [K06751]
* 127669623: RT1 class I histocompatibility antigen, AA alpha chain-like isoform X1 [K06751]
* 127669625: LOW QUALITY PROTEIN: H-2 class I histocompatibility antigen, Q10 alpha chain-like [K06751]
* 127669754: H-2 class I histocompatibility antigen, Q8 alpha chain-like [K06751]
* 127669755: H-2 class I histocompatibility antigen, Q8 alpha chain-like [K06751]
* 127669757: class I histocompatibility antigen, Non-RT1.A alpha-1 chain-like isoform X1 [K06751]
* 127669759: H-2 class I histocompatibility antigen, D-B alpha chain-like isoform X1 [K06751]
* 127669762: LOW QUALITY PROTEIN: H-2 class I histocompatibility antigen, Q10 alpha chain-like [K06751]
* 127669763: class I histocompatibility antigen, Non-RT1.A alpha-1 chain-like [K06751]
* 127669764: saoe class I histocompatibility antigen, A alpha chain-like [K06751]
* 127669766: class I histocompatibility antigen, Gogo-A*0501 alpha chain-like [K06751]
* 127669769: HLA class I histocompatibility antigen, A alpha chain-like [K06751]
* 127669770: class I histocompatibility antigen, Gogo-A*0101 alpha chain-like [K06751]
* 127669782: class I histocompatibility antigen, Gogo-A*0501 alpha chain-like isoform X1 [K06751]
* 127669794: H-2 class I histocompatibility antigen, D-B alpha chain-like [K06751]
* 127670098: popy Class I histocompatibility antigen, A-1 alpha chain-like [K06751]
* 127670100: LOW QUALITY PROTEIN: H-2 class I histocompatibility antigen, Q10 alpha chain-like [K06751]
* Ikbkg (127675793): inhibitor of nuclear factor kappa-B kinase subunit gamma [K07210]
* Kras (127679399): (RefSeq) GTPase KRas isoform X1 [K07827]
* 127681645: LOW QUALITY PROTEIN: GTPase NRas-like [K07828]
* Nras (127682882): (RefSeq) GTPase NRas [K07828]
* Rasa2 (127688696): Ras GTPase-activating protein 2 [K08053]
* Hpn (127671107): hepsin [K08665; EC 3.4.21.106]
* Creb5 (127678636): cyclic AMP-responsive element-binding protein 5 [K09047]
* Creb3l3 (127670911): cyclic AMP-responsive element-binding protein 3 [K09048]
* Creb3l2 (127678477): cyclic AMP-responsive element-binding protein 3 [K09048]
* Creb3 (127680718): cyclic AMP-responsive element-binding protein 3 [K09048]
* Creb3l4 (127682294): cyclic AMP-responsive element-binding protein 3 [K09048]
* Creb3l1 (127685629): cyclic AMP-responsive element-binding protein 3 [K09048]
* Atf6b (127670071): cyclic AMP-dependent transcription factor ATF-6 beta [K09049]
* Rel (127695920): c-Rel proto-oncogene protein [K09254]
* Irf7 (127694241): interferon regulatory factor 7 [K09447]
* Dnaja3 (127694163): DnaJ homolog subfamily A member 3 [K09504]
* Traf5 (127697876): TNF receptor-associated factor 5 [K09849]
* Pmaip1 (127663953): phorbol-12-myristate-13-acetate-induced protein 1 [K10131]
* Ccnd2 (127679235): G1/S-specific cyclin-D2 [K10151]
* Ccnd3 (127692086): G1/S-specific cyclin-D3 [K10152]
* Ube3a (127668063): ubiquitin-protein ligase E3 A [K10587; EC 2.3.2.26]
* Ddb1 (127690496): DNA damage-binding protein 1 [K10610]
* Ubr4 (127681532): E3 ubiquitin-protein ligase UBR4 [K10691; EC 2.3.2.27]
* Jak1 (127680989): Janus kinase 1 [K11217; EC 2.7.10.2]
* Jak3 (127668886): Janus kinase 3 [K11218; EC 2.7.10.2]
* 127695137: signal transducer and activator of transcription 5A [K11223]
* 127695537: signal transducer and activator of transcription 5B [K11224]
* 127664447: histone H2B type 1-C/E/F/G/I-like [K11252]
* 127664459: histone H2B type 1-A [K11252]
* 127664460: histone H2B type 1-C/E/F/G/I [K11252]
* 127664461: histone H2B type 1-C/E/F/G/I [K11252]
* 127664462: histone H2B type 1-C/E/F/G/I [K11252]
* 127665098: histone H2B type 1-C/E/F/G/I-like isoform X1 [K11252]
* 127665099: histone H2B type 1-C/E/F/G/I-like [K11252]
* 127665100: histone H2B type 1-C/E/F/G/I-like isoform X1 [K11252]
* 127665101: histone H2B type 1-C/E/F/G/I-like isoform X1 [K11252]
* 127665103: histone H2B type 1-M-like [K11252]
* 127665113: histone H2B type 1-K [K11252]
* 127665114: histone H2B type 1-C/E/F/G/I [K11252]
* 127666616: histone H2B variant L1 [K11252]
* 127675785: histone H2B type 1-B-like [K11252]
* 127682946: histone H2B type 2-F [K11252]
* 127682953: histone H2B type 1-K-like [K11252]
* 127693369: histone H2B type 3-B [K11252]
* 127693373: H2B.U histone 2 [K11252]
* 127664465: histone H4 [K11254]
* 127664466: histone H4 [K11254]
* 127665115: histone H4 [K11254]
* 127665116: histone H4 [K11254]
* 127679357: histone H4 [K11254]
* 127679359: histone H4 [K11254]
* 127682194: histone H4 [K11254]
* Hdac3 (127664029): (RefSeq) histone deacetylase 3 [K11404; EC 3.5.1.98]
* Hdac4 (127692180): (RefSeq) histone deacetylase 4 isoform X1 [K11406; EC 3.5.1.98]
* Hdac5 (127693305): (RefSeq) histone deacetylase 5 isoform X1 [K11406; EC 3.5.1.98]
* Hdac6 (127675149): (RefSeq) histone deacetylase 6 isoform X1 [K11407; EC 3.5.1.98]
* Hdac7 (127668111): (RefSeq) histone deacetylase 7 isoform X1 [K11408; EC 3.5.1.98]
* Hdac9 (127687385): (RefSeq) histone deacetylase 9 isoform X1 [K11409; EC 3.5.1.98]
* Hdac11 (127678952): (RefSeq) histone deacetylase 11 [K11418; EC 3.5.1.98]
* Ddx3x (127674817): (RefSeq) ATP-dependent RNA helicase DDX3X isoform X1 [K11594; EC 5.6.2.7]
* 127697497: putative ATP-dependent RNA helicase Pl10 isoform X1 [K11594; EC 5.6.2.7]
* Chd4 (127679202): (RefSeq) chromodomain-helicase-DNA-binding protein 4 isoform X1 [K11643; EC 5.6.2.-]
* Usp7 (127694133): ubiquitin carboxyl-terminal hydrolase 7 [K11838; EC 3.4.19.12]
* Dlg1 (127666240): (RefSeq) disks large homolog 1 isoform X1 [K12076]
* Egr2 (127669928): early growth response protein 2 [K12496]
* Egr3 (127691350): early growth response protein 3 [K12497]
* Hnrnpk (127665004): heterogeneous nuclear ribonucleoprotein K [K12886]
* Bak1 (127669491): Bcl-2 homologous antagonist/killer [K14021]
* Vdac3 (127668596): voltage-dependent anion channel protein 3 [K15041]
* Vac14 (127671897): vacuole morphology and inheritance protein 14 [K15305]
* Ranbp1 (127666172): Ran-binding protein 1 [K15306]
* 127692477: nuclear body protein Sp100 [K15413]
* Snd1 (127678398): staphylococcal nuclease domain-containing protein 1 [K15979]
* Scrib (127667490): protein scribble [K16175]
* Eif2ak2 (127687616): eukaryotic translation initiation factor 2-alpha kinase 2 [K16195; EC 2.7.11.1]
* Ywhaz (127667293): (RefSeq) 14-3-3 protein zeta/delta [K16197]
* Ywhab (127686221): (RefSeq) 14-3-3 protein beta/alpha [K16197]
* Ywhaq (127687437): (RefSeq) 14-3-3 protein theta [K16197]
* Ywhag (127672677): (RefSeq) 14-3-3 protein gamma [K16198]
* Ywhah (127696053): (RefSeq) 14-3-3 protein eta isoform X1 [K16198]
* Rbl2 (127672036): retinoblastoma-like protein 2 [K16332]
* Hdac10 (127667554): (RefSeq) polyamine deacetylase HDAC10 isoform X1 [K18671; EC 3.5.1.98]

The pathway described above: Viral carcinogenesis - Apodemus sylvaticus (European woodmouse)
KEGG pathway asyl05203
Class: Human Diseases > Cancer: overview
